ecMitoYeast_batch_w_carriers (mitoYeast-GEM): Reactions with no subsystem (part 15 of 34)
Organism: Saccharomyces cerevisiae S288C
4794 reactions and 1182 genes.

- 16.6 ATP [mitochondrion] + 16.6 H2O [mitochondrion] + 3.6 PMF [mitochondrial intermembrane space] + holo_prot_P41911 [cytoplasm] + 0.0047081 holo_prot_P10507 [mitochondrion] + 0.0047081 holo_prot_P11914 [mitochondrion] + 0.0119136 holo_prot_P0CS90 [mitochondrion] + 0.0238272 holo_prot_P38523 [mitochondrion] + 0.0119136 holo_prot_P42949 [mitochondrion] + 0.0119136 holo_prot_Q01852 [mitochondrion] + 0.0119136 holo_prot_Q07914 [mitochondrion] + 0.0119136 holo_prot_P32897 [mitochondrial membrane] + 0.0119136 holo_prot_P39515 [mitochondrial membrane] + 0.0119136 holo_prot_P53220 [mitochondrial membrane] + 0.0119136 holo_prot_Q02776 [mitochondrial membrane] + 0.00497222 holo_prot_P07213 [mitochondrial outer membrane] + 0.00994444 holo_prot_P23644 [mitochondrial outer membrane] + 0.00994444 holo_prot_P33448 [mitochondrial outer membrane] + 0.00497222 holo_prot_P35180 [mitochondrial outer membrane] + 0.00994444 holo_prot_P49334 [mitochondrial outer membrane] + 0.00994444 holo_prot_P53507 [mitochondrial outer membrane] + 0.00994444 holo_prot_P80967 [mitochondrial outer membrane] -> 16.6 ADP [mitochondrion] + 16.6 H+ [mitochondrion] + 16.6 phosphate [mitochondrion] + 3.6 PMF [mitochondrion] + prot_presequence [mitochondrion] + holo_prot_P41911 [mitochondrion]. holo_prot_P41911 translocation, encoded by TOM5 [YPR133W-A] and TOM6 [YOR045W] and TOM7 [YNL070W] and TOM20 [YGR082W] and TOM22 [YNL131W] and TOM40 [YMR203W] and TOM70 [YNL121C] and TIM17 [YJL143W] and TIM21 [YGR033C] and TIM23 [YNR017W] and TIM50 [YPL063W] and TIM44 [YIL022W] and PAM16 [YJL104W] and PAM18 [YLR008C] and SSC1 [YJR045C] and MGE1 [YOR232W] and MAS1 [YLR163C] and MAS2 [YHR024C] and GPD2 [YOL059W].
- 18.68 ATP [mitochondrion] + 18.68 H2O [mitochondrion] + 0.9 PMF [mitochondrial intermembrane space] + holo_prot_P41921 [cytoplasm] + 0.0047081 holo_prot_P10507 [mitochondrion] + 0.0047081 holo_prot_P11914 [mitochondrion] + 0.0119136 holo_prot_P0CS90 [mitochondrion] + 0.0238272 holo_prot_P38523 [mitochondrion] + 0.0119136 holo_prot_P42949 [mitochondrion] + 0.0119136 holo_prot_Q01852 [mitochondrion] + 0.0119136 holo_prot_Q07914 [mitochondrion] + 0.0119136 holo_prot_P32897 [mitochondrial membrane] + 0.0119136 holo_prot_P39515 [mitochondrial membrane] + 0.0119136 holo_prot_P53220 [mitochondrial membrane] + 0.0119136 holo_prot_Q02776 [mitochondrial membrane] + 0.00497222 holo_prot_P07213 [mitochondrial outer membrane] + 0.00994444 holo_prot_P23644 [mitochondrial outer membrane] + 0.00994444 holo_prot_P33448 [mitochondrial outer membrane] + 0.00497222 holo_prot_P35180 [mitochondrial outer membrane] + 0.00994444 holo_prot_P49334 [mitochondrial outer membrane] + 0.00994444 holo_prot_P53507 [mitochondrial outer membrane] + 0.00994444 holo_prot_P80967 [mitochondrial outer membrane] -> 18.68 ADP [mitochondrion] + 18.68 H+ [mitochondrion] + 18.68 phosphate [mitochondrion] + 0.9 PMF [mitochondrion] + prot_presequence [mitochondrion] + holo_prot_P41921 [mitochondrion]. holo_prot_P41921 translocation, encoded by TOM5 [YPR133W-A] and TOM6 [YOR045W] and TOM7 [YNL070W] and TOM20 [YGR082W] and TOM22 [YNL131W] and TOM40 [YMR203W] and TOM70 [YNL121C] and TIM17 [YJL143W] and TIM21 [YGR033C] and TIM23 [YNR017W] and TIM50 [YPL063W] and TIM44 [YIL022W] and PAM16 [YJL104W] and PAM18 [YLR008C] and SSC1 [YJR045C] and MGE1 [YOR232W] and MAS1 [YLR163C] and MAS2 [YHR024C] and GLR1 [YPL091W].
- 10.08 ATP [mitochondrion] + 10.08 H2O [mitochondrion] + 2.7 PMF [mitochondrial intermembrane space] + holo_prot_P42940 [cytoplasm] + 0.0047081 holo_prot_P10507 [mitochondrion] + 0.0047081 holo_prot_P11914 [mitochondrion] + 0.0119136 holo_prot_P0CS90 [mitochondrion] + 0.0238272 holo_prot_P38523 [mitochondrion] + 0.0119136 holo_prot_P42949 [mitochondrion] + 0.0119136 holo_prot_Q01852 [mitochondrion] + 0.0119136 holo_prot_Q07914 [mitochondrion] + 0.0119136 holo_prot_P32897 [mitochondrial membrane] + 0.0119136 holo_prot_P39515 [mitochondrial membrane] + 0.0119136 holo_prot_P53220 [mitochondrial membrane] + 0.0119136 holo_prot_Q02776 [mitochondrial membrane] + 0.00497222 holo_prot_P07213 [mitochondrial outer membrane] + 0.00994444 holo_prot_P23644 [mitochondrial outer membrane] + 0.00994444 holo_prot_P33448 [mitochondrial outer membrane] + 0.00497222 holo_prot_P35180 [mitochondrial outer membrane] + 0.00994444 holo_prot_P49334 [mitochondrial outer membrane] + 0.00994444 holo_prot_P53507 [mitochondrial outer membrane] + 0.00994444 holo_prot_P80967 [mitochondrial outer membrane] -> 10.08 ADP [mitochondrion] + 10.08 H+ [mitochondrion] + 10.08 phosphate [mitochondrion] + 2.7 PMF [mitochondrion] + prot_presequence [mitochondrion] + holo_prot_P42940 [mitochondrion]. holo_prot_P42940 translocation, encoded by TOM5 [YPR133W-A] and TOM6 [YOR045W] and TOM7 [YNL070W] and TOM20 [YGR082W] and TOM22 [YNL131W] and TOM40 [YMR203W] and TOM70 [YNL121C] and TIM17 [YJL143W] and TIM21 [YGR033C] and TIM23 [YNR017W] and TIM50 [YPL063W] and TIM44 [YIL022W] and PAM16 [YJL104W] and PAM18 [YLR008C] and SSC1 [YJR045C] and MGE1 [YOR232W] and MAS1 [YLR163C] and MAS2 [YHR024C] and CIR1 [YGR207C].
- 17.64 ATP [mitochondrion] + 17.64 H2O [mitochondrion] + 9.9 PMF [mitochondrial intermembrane space] + holo_prot_P43616 [cytoplasm] + 0.0047081 holo_prot_P10507 [mitochondrion] + 0.0047081 holo_prot_P11914 [mitochondrion] + 0.0119136 holo_prot_P0CS90 [mitochondrion] + 0.0238272 holo_prot_P38523 [mitochondrion] + 0.0119136 holo_prot_P42949 [mitochondrion] + 0.0119136 holo_prot_Q01852 [mitochondrion] + 0.0119136 holo_prot_Q07914 [mitochondrion] + 0.0119136 holo_prot_P32897 [mitochondrial membrane] + 0.0119136 holo_prot_P39515 [mitochondrial membrane] + 0.0119136 holo_prot_P53220 [mitochondrial membrane] + 0.0119136 holo_prot_Q02776 [mitochondrial membrane] + 0.00497222 holo_prot_P07213 [mitochondrial outer membrane] + 0.00994444 holo_prot_P23644 [mitochondrial outer membrane] + 0.00994444 holo_prot_P33448 [mitochondrial outer membrane] + 0.00497222 holo_prot_P35180 [mitochondrial outer membrane] + 0.00994444 holo_prot_P49334 [mitochondrial outer membrane] + 0.00994444 holo_prot_P53507 [mitochondrial outer membrane] + 0.00994444 holo_prot_P80967 [mitochondrial outer membrane] -> 17.64 ADP [mitochondrion] + 17.64 H+ [mitochondrion] + 17.64 phosphate [mitochondrion] + 9.9 PMF [mitochondrion] + prot_presequence [mitochondrion] + holo_prot_P43616 [mitochondrion]. holo_prot_P43616 translocation, encoded by TOM5 [YPR133W-A] and TOM6 [YOR045W] and TOM7 [YNL070W] and TOM20 [YGR082W] and TOM22 [YNL131W] and TOM40 [YMR203W] and TOM70 [YNL121C] and TIM17 [YJL143W] and TIM21 [YGR033C] and TIM23 [YNR017W] and TIM50 [YPL063W] and TIM44 [YIL022W] and PAM16 [YJL104W] and PAM18 [YLR008C] and SSC1 [YJR045C] and MGE1 [YOR232W] and MAS1 [YLR163C] and MAS2 [YHR024C] and DUG1 [YFR044C].
- 18.52 ATP [mitochondrion] + 18.52 H2O [mitochondrion] + 5.4 PMF [mitochondrial intermembrane space] + holo_prot_P43635 [cytoplasm] + 0.0047081 holo_prot_P10507 [mitochondrion] + 0.0047081 holo_prot_P11914 [mitochondrion] + 0.0047081 holo_prot_P35999 [mitochondrion] + 0.0119136 holo_prot_P0CS90 [mitochondrion] + 0.0238272 holo_prot_P38523 [mitochondrion] + 0.0119136 holo_prot_P42949 [mitochondrion] + 0.0119136 holo_prot_Q01852 [mitochondrion] + 0.0119136 holo_prot_Q07914 [mitochondrion] + 0.0119136 holo_prot_P32897 [mitochondrial membrane] + 0.0119136 holo_prot_P39515 [mitochondrial membrane] + 0.0119136 holo_prot_P53220 [mitochondrial membrane] + 0.0119136 holo_prot_Q02776 [mitochondrial membrane] + 0.00497222 holo_prot_P07213 [mitochondrial outer membrane] + 0.00994444 holo_prot_P23644 [mitochondrial outer membrane] + 0.00994444 holo_prot_P33448 [mitochondrial outer membrane] + 0.00497222 holo_prot_P35180 [mitochondrial outer membrane] + 0.00994444 holo_prot_P49334 [mitochondrial outer membrane] + 0.00994444 holo_prot_P53507 [mitochondrial outer membrane] + 0.00994444 holo_prot_P80967 [mitochondrial outer membrane] -> 18.52 ADP [mitochondrion] + 18.52 H+ [mitochondrion] + 18.52 phosphate [mitochondrion] + 5.4 PMF [mitochondrion] + prot_presequence [mitochondrion] + holo_prot_P43635 [mitochondrion]. holo_prot_P43635 translocation, encoded by TOM5 [YPR133W-A] and TOM6 [YOR045W] and TOM7 [YNL070W] and TOM20 [YGR082W] and TOM22 [YNL131W] and TOM40 [YMR203W] and TOM70 [YNL121C] and TIM17 [YJL143W] and TIM21 [YGR033C] and TIM23 [YNR017W] and TIM50 [YPL063W] and TIM44 [YIL022W] and PAM16 [YJL104W] and PAM18 [YLR008C] and SSC1 [YJR045C] and MGE1 [YOR232W] and MAS1 [YLR163C] and MAS2 [YHR024C] and OCT1 [YKL134C] and CIT3 [YPR001W].
- 19.8 ATP [mitochondrion] + 19.8 H2O [mitochondrion] + 2.7 PMF [mitochondrial intermembrane space] + holo_prot_P46367 [cytoplasm] + 0.0047081 holo_prot_P40051 [mitochondrion] + 0.0047081 holo_prot_P10507 [mitochondrion] + 0.0047081 holo_prot_P11914 [mitochondrion] + 0.0119136 holo_prot_P0CS90 [mitochondrion] + 0.0238272 holo_prot_P38523 [mitochondrion] + 0.0119136 holo_prot_P42949 [mitochondrion] + 0.0119136 holo_prot_Q01852 [mitochondrion] + 0.0119136 holo_prot_Q07914 [mitochondrion] + 0.0119136 holo_prot_P32897 [mitochondrial membrane] + 0.0119136 holo_prot_P39515 [mitochondrial membrane] + 0.0119136 holo_prot_P53220 [mitochondrial membrane] + 0.0119136 holo_prot_Q02776 [mitochondrial membrane] + 0.00497222 holo_prot_P07213 [mitochondrial outer membrane] + 0.00994444 holo_prot_P23644 [mitochondrial outer membrane] + 0.00994444 holo_prot_P33448 [mitochondrial outer membrane] + 0.00497222 holo_prot_P35180 [mitochondrial outer membrane] + 0.00994444 holo_prot_P49334 [mitochondrial outer membrane] + 0.00994444 holo_prot_P53507 [mitochondrial outer membrane] + 0.00994444 holo_prot_P80967 [mitochondrial outer membrane] -> 19.8 ADP [mitochondrion] + 19.8 H+ [mitochondrion] + 19.8 phosphate [mitochondrion] + 2.7 PMF [mitochondrion] + prot_presequence [mitochondrion] + holo_prot_P46367 [mitochondrion]. holo_prot_P46367 translocation, encoded by TOM5 [YPR133W-A] and TOM6 [YOR045W] and TOM7 [YNL070W] and TOM20 [YGR082W] and TOM22 [YNL131W] and TOM40 [YMR203W] and TOM70 [YNL121C] and TIM17 [YJL143W] and TIM21 [YGR033C] and TIM23 [YNR017W] and TIM50 [YPL063W] and TIM44 [YIL022W] and PAM16 [YJL104W] and PAM18 [YLR008C] and SSC1 [YJR045C] and MGE1 [YOR232W] and MAS1 [YLR163C] and MAS2 [YHR024C] and ICP55 [YER078C] and ALD4 [YOR374W].
- 20.4 ATP [mitochondrion] + 20.4 H2O [mitochondrion] + 8.1 PMF [mitochondrial intermembrane space] + holo_prot_P46681 [cytoplasm] + 0.0047081 holo_prot_P10507 [mitochondrion] + 0.0047081 holo_prot_P11914 [mitochondrion] + 0.0119136 holo_prot_P0CS90 [mitochondrion] + 0.0238272 holo_prot_P38523 [mitochondrion] + 0.0119136 holo_prot_P42949 [mitochondrion] + 0.0119136 holo_prot_Q01852 [mitochondrion] + 0.0119136 holo_prot_Q07914 [mitochondrion] + 0.0119136 holo_prot_P32897 [mitochondrial membrane] + 0.0119136 holo_prot_P39515 [mitochondrial membrane] + 0.0119136 holo_prot_P53220 [mitochondrial membrane] + 0.0119136 holo_prot_Q02776 [mitochondrial membrane] + 0.00497222 holo_prot_P07213 [mitochondrial outer membrane] + 0.00994444 holo_prot_P23644 [mitochondrial outer membrane] + 0.00994444 holo_prot_P33448 [mitochondrial outer membrane] + 0.00497222 holo_prot_P35180 [mitochondrial outer membrane] + 0.00994444 holo_prot_P49334 [mitochondrial outer membrane] + 0.00994444 holo_prot_P53507 [mitochondrial outer membrane] + 0.00994444 holo_prot_P80967 [mitochondrial outer membrane] -> 20.4 ADP [mitochondrion] + 20.4 H+ [mitochondrion] + 20.4 phosphate [mitochondrion] + 8.1 PMF [mitochondrion] + prot_presequence [mitochondrion] + holo_prot_P46681 [mitochondrion]. holo_prot_P46681 translocation, encoded by TOM5 [YPR133W-A] and TOM6 [YOR045W] and TOM7 [YNL070W] and TOM20 [YGR082W] and TOM22 [YNL131W] and TOM40 [YMR203W] and TOM70 [YNL121C] and TIM17 [YJL143W] and TIM21 [YGR033C] and TIM23 [YNR017W] and TIM50 [YPL063W] and TIM44 [YIL022W] and PAM16 [YJL104W] and PAM18 [YLR008C] and SSC1 [YJR045C] and MGE1 [YOR232W] and MAS1 [YLR163C] and MAS2 [YHR024C] and DLD2 [YDL178W].
- 17.4 ATP [mitochondrion] + 17.4 H2O [mitochondrion] + 2.7 PMF [mitochondrial intermembrane space] + holo_prot_P47039 [cytoplasm] + 0.0047081 holo_prot_P40051 [mitochondrion] + 0.0047081 holo_prot_P10507 [mitochondrion] + 0.0047081 holo_prot_P11914 [mitochondrion] + 0.0119136 holo_prot_P0CS90 [mitochondrion] + 0.0238272 holo_prot_P38523 [mitochondrion] + 0.0119136 holo_prot_P42949 [mitochondrion] + 0.0119136 holo_prot_Q01852 [mitochondrion] + 0.0119136 holo_prot_Q07914 [mitochondrion] + 0.0119136 holo_prot_P32897 [mitochondrial membrane] + 0.0119136 holo_prot_P39515 [mitochondrial membrane] + 0.0119136 holo_prot_P53220 [mitochondrial membrane] + 0.0119136 holo_prot_Q02776 [mitochondrial membrane] + 0.00497222 holo_prot_P07213 [mitochondrial outer membrane] + 0.00994444 holo_prot_P23644 [mitochondrial outer membrane] + 0.00994444 holo_prot_P33448 [mitochondrial outer membrane] + 0.00497222 holo_prot_P35180 [mitochondrial outer membrane] + 0.00994444 holo_prot_P49334 [mitochondrial outer membrane] + 0.00994444 holo_prot_P53507 [mitochondrial outer membrane] + 0.00994444 holo_prot_P80967 [mitochondrial outer membrane] -> 17.4 ADP [mitochondrion] + 17.4 H+ [mitochondrion] + 17.4 phosphate [mitochondrion] + 2.7 PMF [mitochondrion] + prot_presequence [mitochondrion] + holo_prot_P47039 [mitochondrion]. holo_prot_P47039 translocation, encoded by TOM5 [YPR133W-A] and TOM6 [YOR045W] and TOM7 [YNL070W] and TOM20 [YGR082W] and TOM22 [YNL131W] and TOM40 [YMR203W] and TOM70 [YNL121C] and TIM17 [YJL143W] and TIM21 [YGR033C] and TIM23 [YNR017W] and TIM50 [YPL063W] and TIM44 [YIL022W] and PAM16 [YJL104W] and PAM18 [YLR008C] and SSC1 [YJR045C] and MGE1 [YOR232W] and MAS1 [YLR163C] and MAS2 [YHR024C] and ICP55 [YER078C] and BNA3 [YJL060W].
- 15.04 ATP [mitochondrion] + 15.04 H2O [mitochondrion] + holo_prot_P47051 [cytoplasm] + 0.0047081 holo_prot_P10507 [mitochondrion] + 0.0047081 holo_prot_P11914 [mitochondrion] + 0.0119136 holo_prot_P0CS90 [mitochondrion] + 0.0238272 holo_prot_P38523 [mitochondrion] + 0.0119136 holo_prot_P42949 [mitochondrion] + 0.0119136 holo_prot_Q01852 [mitochondrion] + 0.0119136 holo_prot_Q07914 [mitochondrion] + 0.0119136 holo_prot_P32897 [mitochondrial membrane] + 0.0119136 holo_prot_P39515 [mitochondrial membrane] + 0.0119136 holo_prot_P53220 [mitochondrial membrane] + 0.0119136 holo_prot_Q02776 [mitochondrial membrane] + 0.00497222 holo_prot_P07213 [mitochondrial outer membrane] + 0.00994444 holo_prot_P23644 [mitochondrial outer membrane] + 0.00994444 holo_prot_P33448 [mitochondrial outer membrane] + 0.00497222 holo_prot_P35180 [mitochondrial outer membrane] + 0.00994444 holo_prot_P49334 [mitochondrial outer membrane] + 0.00994444 holo_prot_P53507 [mitochondrial outer membrane] + 0.00994444 holo_prot_P80967 [mitochondrial outer membrane] -> 15.04 ADP [mitochondrion] + 15.04 H+ [mitochondrion] + 15.04 phosphate [mitochondrion] + prot_presequence [mitochondrion] + holo_prot_P47051 [mitochondrion]. holo_prot_P47051 translocation, encoded by TOM5 [YPR133W-A] and TOM6 [YOR045W] and TOM7 [YNL070W] and TOM20 [YGR082W] and TOM22 [YNL131W] and TOM40 [YMR203W] and TOM70 [YNL121C] and TIM17 [YJL143W] and TIM21 [YGR033C] and TIM23 [YNR017W] and TIM50 [YPL063W] and TIM44 [YIL022W] and PAM16 [YJL104W] and PAM18 [YLR008C] and SSC1 [YJR045C] and MGE1 [YOR232W] and MAS1 [YLR163C] and MAS2 [YHR024C] and AIM22 [YJL046W].
- ATP + Apoprotein + (R)-Lipoate + 0.0020886 holo_prot_P47051 -> AMP + diphosphate + Protein N6-(lipoyl)lysine in the mitochondrion. [lipoyl-carrier protein]-L-lysine:lipoate ligase (AMP-forming) (No1), encoded by AIM22 [YJL046W].
- 24.36 ATP [mitochondrion] + 24.36 H2O [mitochondrion] + 1.8 PMF [mitochondrial intermembrane space] + holo_prot_P47052 [cytoplasm] + 0.0047081 holo_prot_P10507 [mitochondrion] + 0.0047081 holo_prot_P11914 [mitochondrion] + 0.0047081 holo_prot_P35999 [mitochondrion] + 0.0119136 holo_prot_P0CS90 [mitochondrion] + 0.0238272 holo_prot_P38523 [mitochondrion] + 0.0119136 holo_prot_P42949 [mitochondrion] + 0.0119136 holo_prot_Q01852 [mitochondrion] + 0.0119136 holo_prot_Q07914 [mitochondrion] + 0.0119136 holo_prot_P32897 [mitochondrial membrane] + 0.0119136 holo_prot_P39515 [mitochondrial membrane] + 0.0119136 holo_prot_P53220 [mitochondrial membrane] + 0.0119136 holo_prot_Q02776 [mitochondrial membrane] + 0.00497222 holo_prot_P07213 [mitochondrial outer membrane] + 0.00994444 holo_prot_P23644 [mitochondrial outer membrane] + 0.00994444 holo_prot_P33448 [mitochondrial outer membrane] + 0.00497222 holo_prot_P35180 [mitochondrial outer membrane] + 0.00994444 holo_prot_P49334 [mitochondrial outer membrane] + 0.00994444 holo_prot_P53507 [mitochondrial outer membrane] + 0.00994444 holo_prot_P80967 [mitochondrial outer membrane] -> 24.36 ADP [mitochondrion] + 24.36 H+ [mitochondrion] + 24.36 phosphate [mitochondrion] + 1.8 PMF [mitochondrion] + prot_presequence [mitochondrion] + holo_prot_P47052 [mitochondrial membrane]. holo_prot_P47052 translocation, encoded by TOM5 [YPR133W-A] and TOM6 [YOR045W] and TOM7 [YNL070W] and TOM20 [YGR082W] and TOM22 [YNL131W] and TOM40 [YMR203W] and TOM70 [YNL121C] and TIM17 [YJL143W] and TIM21 [YGR033C] and TIM23 [YNR017W] and TIM50 [YPL063W] and TIM44 [YIL022W] and PAM16 [YJL104W] and PAM18 [YLR008C] and SSC1 [YJR045C] and MGE1 [YOR232W] and MAS1 [YLR163C] and MAS2 [YHR024C] and OCT1 [YKL134C] and SDH9 [YJL045W].
- 18.8 ATP [mitochondrion] + 18.8 H2O [mitochondrion] + 0.9 PMF [mitochondrial intermembrane space] + holo_prot_P47158 [cytoplasm] + 0.0047081 holo_prot_P10507 [mitochondrion] + 0.0047081 holo_prot_P11914 [mitochondrion] + 0.0119136 holo_prot_P0CS90 [mitochondrion] + 0.0238272 holo_prot_P38523 [mitochondrion] + 0.0119136 holo_prot_P42949 [mitochondrion] + 0.0119136 holo_prot_Q01852 [mitochondrion] + 0.0119136 holo_prot_Q07914 [mitochondrion] + 0.0119136 holo_prot_P32897 [mitochondrial membrane] + 0.0119136 holo_prot_P39515 [mitochondrial membrane] + 0.0119136 holo_prot_P53220 [mitochondrial membrane] + 0.0119136 holo_prot_Q02776 [mitochondrial membrane] + 0.00497222 holo_prot_P07213 [mitochondrial outer membrane] + 0.00994444 holo_prot_P23644 [mitochondrial outer membrane] + 0.00994444 holo_prot_P33448 [mitochondrial outer membrane] + 0.00497222 holo_prot_P35180 [mitochondrial outer membrane] + 0.00994444 holo_prot_P49334 [mitochondrial outer membrane] + 0.00994444 holo_prot_P53507 [mitochondrial outer membrane] + 0.00994444 holo_prot_P80967 [mitochondrial outer membrane] -> 18.8 ADP [mitochondrion] + 18.8 H+ [mitochondrion] + 18.8 phosphate [mitochondrion] + 0.9 PMF [mitochondrion] + prot_presequence [mitochondrion] + holo_prot_P47158 [mitochondrion]. holo_prot_P47158 translocation, encoded by TOM5 [YPR133W-A] and TOM6 [YOR045W] and TOM7 [YNL070W] and TOM20 [YGR082W] and TOM22 [YNL131W] and TOM40 [YMR203W] and TOM70 [YNL121C] and TIM17 [YJL143W] and TIM21 [YGR033C] and TIM23 [YNR017W] and TIM50 [YPL063W] and TIM44 [YIL022W] and PAM16 [YJL104W] and PAM18 [YLR008C] and SSC1 [YJR045C] and MGE1 [YOR232W] and MAS1 [YLR163C] and MAS2 [YHR024C] and IBA57 [YJR122W].
- 15.52 ATP [mitochondrion] + 15.52 H2O [mitochondrion] + 5.4 PMF [mitochondrial intermembrane space] + holo_prot_P48015 [cytoplasm] + 0.0047081 holo_prot_P10507 [mitochondrion] + 0.0047081 holo_prot_P11914 [mitochondrion] + 0.0119136 holo_prot_P0CS90 [mitochondrion] + 0.0238272 holo_prot_P38523 [mitochondrion] + 0.0119136 holo_prot_P42949 [mitochondrion] + 0.0119136 holo_prot_Q01852 [mitochondrion] + 0.0119136 holo_prot_Q07914 [mitochondrion] + 0.0119136 holo_prot_P32897 [mitochondrial membrane] + 0.0119136 holo_prot_P39515 [mitochondrial membrane] + 0.0119136 holo_prot_P53220 [mitochondrial membrane] + 0.0119136 holo_prot_Q02776 [mitochondrial membrane] + 0.00497222 holo_prot_P07213 [mitochondrial outer membrane] + 0.00994444 holo_prot_P23644 [mitochondrial outer membrane] + 0.00994444 holo_prot_P33448 [mitochondrial outer membrane] + 0.00497222 holo_prot_P35180 [mitochondrial outer membrane] + 0.00994444 holo_prot_P49334 [mitochondrial outer membrane] + 0.00994444 holo_prot_P53507 [mitochondrial outer membrane] + 0.00994444 holo_prot_P80967 [mitochondrial outer membrane] -> 15.52 ADP [mitochondrion] + 15.52 H+ [mitochondrion] + 15.52 phosphate [mitochondrion] + 5.4 PMF [mitochondrion] + prot_presequence [mitochondrion] + holo_prot_P48015 [mitochondrion]. holo_prot_P48015 translocation, encoded by TOM5 [YPR133W-A] and TOM6 [YOR045W] and TOM7 [YNL070W] and TOM20 [YGR082W] and TOM22 [YNL131W] and TOM40 [YMR203W] and TOM70 [YNL121C] and TIM17 [YJL143W] and TIM21 [YGR033C] and TIM23 [YNR017W] and TIM50 [YPL063W] and TIM44 [YIL022W] and PAM16 [YJL104W] and PAM18 [YLR008C] and SSC1 [YJR045C] and MGE1 [YOR232W] and MAS1 [YLR163C] and MAS2 [YHR024C] and GCV1 [YDR019C].
- 19.4 ATP [mitochondrion] + 19.4 H2O [mitochondrion] + 8.1 PMF [mitochondrial intermembrane space] + holo_prot_P48360 [cytoplasm] + 0.0047081 holo_prot_P10507 [mitochondrion] + 0.0047081 holo_prot_P11914 [mitochondrion] + 0.0119136 holo_prot_P0CS90 [mitochondrion] + 0.0238272 holo_prot_P38523 [mitochondrion] + 0.0119136 holo_prot_P42949 [mitochondrion] + 0.0119136 holo_prot_Q01852 [mitochondrion] + 0.0119136 holo_prot_Q07914 [mitochondrion] + 0.0119136 holo_prot_P32897 [mitochondrial membrane] + 0.0119136 holo_prot_P39515 [mitochondrial membrane] + 0.0119136 holo_prot_P53220 [mitochondrial membrane] + 0.0119136 holo_prot_Q02776 [mitochondrial membrane] + 0.00497222 holo_prot_P07213 [mitochondrial outer membrane] + 0.00994444 holo_prot_P23644 [mitochondrial outer membrane] + 0.00994444 holo_prot_P33448 [mitochondrial outer membrane] + 0.00497222 holo_prot_P35180 [mitochondrial outer membrane] + 0.00994444 holo_prot_P49334 [mitochondrial outer membrane] + 0.00994444 holo_prot_P53507 [mitochondrial outer membrane] + 0.00994444 holo_prot_P80967 [mitochondrial outer membrane] -> 19.4 ADP [mitochondrion] + 19.4 H+ [mitochondrion] + 19.4 phosphate [mitochondrion] + 8.1 PMF [mitochondrion] + prot_presequence [mitochondrion] + holo_prot_P48360 [mitochondrion]. holo_prot_P48360 translocation, encoded by TOM5 [YPR133W-A] and TOM6 [YOR045W] and TOM7 [YNL070W] and TOM20 [YGR082W] and TOM22 [YNL131W] and TOM40 [YMR203W] and TOM70 [YNL121C] and TIM17 [YJL143W] and TIM21 [YGR033C] and TIM23 [YNR017W] and TIM50 [YPL063W] and TIM44 [YIL022W] and PAM16 [YJL104W] and PAM18 [YLR008C] and SSC1 [YJR045C] and MGE1 [YOR232W] and MAS1 [YLR163C] and MAS2 [YHR024C] and ARH1 [YDR376W].
- 21 ATP [mitochondrion] + 21 H2O [mitochondrion] + 15.3 PMF [mitochondrial intermembrane space] + holo_prot_P48525 [cytoplasm] + 0.0047081 holo_prot_P40051 [mitochondrion] + 0.0047081 holo_prot_P10507 [mitochondrion] + 0.0047081 holo_prot_P11914 [mitochondrion] + 0.0119136 holo_prot_P0CS90 [mitochondrion] + 0.0238272 holo_prot_P38523 [mitochondrion] + 0.0119136 holo_prot_P42949 [mitochondrion] + 0.0119136 holo_prot_Q01852 [mitochondrion] + 0.0119136 holo_prot_Q07914 [mitochondrion] + 0.0119136 holo_prot_P32897 [mitochondrial membrane] + 0.0119136 holo_prot_P39515 [mitochondrial membrane] + 0.0119136 holo_prot_P53220 [mitochondrial membrane] + 0.0119136 holo_prot_Q02776 [mitochondrial membrane] + 0.00497222 holo_prot_P07213 [mitochondrial outer membrane] + 0.00994444 holo_prot_P23644 [mitochondrial outer membrane] + 0.00994444 holo_prot_P33448 [mitochondrial outer membrane] + 0.00497222 holo_prot_P35180 [mitochondrial outer membrane] + 0.00994444 holo_prot_P49334 [mitochondrial outer membrane] + 0.00994444 holo_prot_P53507 [mitochondrial outer membrane] + 0.00994444 holo_prot_P80967 [mitochondrial outer membrane] -> 21 ADP [mitochondrion] + 21 H+ [mitochondrion] + 21 phosphate [mitochondrion] + 15.3 PMF [mitochondrion] + prot_presequence [mitochondrion] + holo_prot_P48525 [mitochondrion]. holo_prot_P48525 translocation, encoded by TOM5 [YPR133W-A] and TOM6 [YOR045W] and TOM7 [YNL070W] and TOM20 [YGR082W] and TOM22 [YNL131W] and TOM40 [YMR203W] and TOM70 [YNL121C] and TIM17 [YJL143W] and TIM21 [YGR033C] and TIM23 [YNR017W] and TIM50 [YPL063W] and TIM44 [YIL022W] and PAM16 [YJL104W] and PAM18 [YLR008C] and SSC1 [YJR045C] and MGE1 [YOR232W] and MAS1 [YLR163C] and MAS2 [YHR024C] and ICP55 [YER078C] and MSE1 [YOL033W].
- 39.28 ATP [mitochondrion] + 39.28 H2O [mitochondrion] + 5.4 PMF [mitochondrial intermembrane space] + holo_prot_P48526 [cytoplasm] + 0.0047081 holo_prot_P40051 [mitochondrion] + 0.0047081 holo_prot_P10507 [mitochondrion] + 0.0047081 holo_prot_P11914 [mitochondrion] + 0.0119136 holo_prot_P0CS90 [mitochondrion] + 0.0238272 holo_prot_P38523 [mitochondrion] + 0.0119136 holo_prot_P42949 [mitochondrion] + 0.0119136 holo_prot_Q01852 [mitochondrion] + 0.0119136 holo_prot_Q07914 [mitochondrion] + 0.0119136 holo_prot_P32897 [mitochondrial membrane] + 0.0119136 holo_prot_P39515 [mitochondrial membrane] + 0.0119136 holo_prot_P53220 [mitochondrial membrane] + 0.0119136 holo_prot_Q02776 [mitochondrial membrane] + 0.00497222 holo_prot_P07213 [mitochondrial outer membrane] + 0.00994444 holo_prot_P23644 [mitochondrial outer membrane] + 0.00994444 holo_prot_P33448 [mitochondrial outer membrane] + 0.00497222 holo_prot_P35180 [mitochondrial outer membrane] + 0.00994444 holo_prot_P49334 [mitochondrial outer membrane] + 0.00994444 holo_prot_P53507 [mitochondrial outer membrane] + 0.00994444 holo_prot_P80967 [mitochondrial outer membrane] -> 39.28 ADP [mitochondrion] + 39.28 H+ [mitochondrion] + 39.28 phosphate [mitochondrion] + 5.4 PMF [mitochondrion] + prot_presequence [mitochondrion] + holo_prot_P48526 [mitochondrion]. holo_prot_P48526 translocation, encoded by TOM5 [YPR133W-A] and TOM6 [YOR045W] and TOM7 [YNL070W] and TOM20 [YGR082W] and TOM22 [YNL131W] and TOM40 [YMR203W] and TOM70 [YNL121C] and TIM17 [YJL143W] and TIM21 [YGR033C] and TIM23 [YNR017W] and TIM50 [YPL063W] and TIM44 [YIL022W] and PAM16 [YJL104W] and PAM18 [YLR008C] and SSC1 [YJR045C] and MGE1 [YOR232W] and MAS1 [YLR163C] and MAS2 [YHR024C] and ICP55 [YER078C] and ISM1 [YPL040C].
- 18.2 ATP [mitochondrion] + 18.2 H2O [mitochondrion] + 11.7 PMF [mitochondrial intermembrane space] + holo_prot_P48527 [cytoplasm] + 0.0047081 holo_prot_P40051 [mitochondrion] + 0.0047081 holo_prot_P10507 [mitochondrion] + 0.0047081 holo_prot_P11914 [mitochondrion] + 0.0119136 holo_prot_P0CS90 [mitochondrion] + 0.0238272 holo_prot_P38523 [mitochondrion] + 0.0119136 holo_prot_P42949 [mitochondrion] + 0.0119136 holo_prot_Q01852 [mitochondrion] + 0.0119136 holo_prot_Q07914 [mitochondrion] + 0.0119136 holo_prot_P32897 [mitochondrial membrane] + 0.0119136 holo_prot_P39515 [mitochondrial membrane] + 0.0119136 holo_prot_P53220 [mitochondrial membrane] + 0.0119136 holo_prot_Q02776 [mitochondrial membrane] + 0.00497222 holo_prot_P07213 [mitochondrial outer membrane] + 0.00994444 holo_prot_P23644 [mitochondrial outer membrane] + 0.00994444 holo_prot_P33448 [mitochondrial outer membrane] + 0.00497222 holo_prot_P35180 [mitochondrial outer membrane] + 0.00994444 holo_prot_P49334 [mitochondrial outer membrane] + 0.00994444 holo_prot_P53507 [mitochondrial outer membrane] + 0.00994444 holo_prot_P80967 [mitochondrial outer membrane] -> 18.2 ADP [mitochondrion] + 18.2 H+ [mitochondrion] + 18.2 phosphate [mitochondrion] + 11.7 PMF [mitochondrion] + prot_presequence [mitochondrion] + holo_prot_P48527 [mitochondrion]. holo_prot_P48527 translocation, encoded by TOM5 [YPR133W-A] and TOM6 [YOR045W] and TOM7 [YNL070W] and TOM20 [YGR082W] and TOM22 [YNL131W] and TOM40 [YMR203W] and TOM70 [YNL121C] and TIM17 [YJL143W] and TIM21 [YGR033C] and TIM23 [YNR017W] and TIM50 [YPL063W] and TIM44 [YIL022W] and PAM16 [YJL104W] and PAM18 [YLR008C] and SSC1 [YJR045C] and MGE1 [YOR232W] and MAS1 [YLR163C] and MAS2 [YHR024C] and ICP55 [YER078C] and MSY1 [YPL097W].
- 15.04 ATP [mitochondrion] + 15.04 H2O [mitochondrion] + 0.9 PMF [mitochondrial intermembrane space] + holo_prot_P48570 [cytoplasm] + 0.0047081 holo_prot_P10507 [mitochondrion] + 0.0047081 holo_prot_P11914 [mitochondrion] + 0.0119136 holo_prot_P0CS90 [mitochondrion] + 0.0238272 holo_prot_P38523 [mitochondrion] + 0.0119136 holo_prot_P42949 [mitochondrion] + 0.0119136 holo_prot_Q01852 [mitochondrion] + 0.0119136 holo_prot_Q07914 [mitochondrion] + 0.0119136 holo_prot_P32897 [mitochondrial membrane] + 0.0119136 holo_prot_P39515 [mitochondrial membrane] + 0.0119136 holo_prot_P53220 [mitochondrial membrane] + 0.0119136 holo_prot_Q02776 [mitochondrial membrane] + 0.00497222 holo_prot_P07213 [mitochondrial outer membrane] + 0.00994444 holo_prot_P23644 [mitochondrial outer membrane] + 0.00994444 holo_prot_P33448 [mitochondrial outer membrane] + 0.00497222 holo_prot_P35180 [mitochondrial outer membrane] + 0.00994444 holo_prot_P49334 [mitochondrial outer membrane] + 0.00994444 holo_prot_P53507 [mitochondrial outer membrane] + 0.00994444 holo_prot_P80967 [mitochondrial outer membrane] -> 15.04 ADP [mitochondrion] + 15.04 H+ [mitochondrion] + 15.04 phosphate [mitochondrion] + 0.9 PMF [mitochondrion] + prot_presequence [mitochondrion] + holo_prot_P48570 [mitochondrion]. holo_prot_P48570 translocation, encoded by TOM5 [YPR133W-A] and TOM6 [YOR045W] and TOM7 [YNL070W] and TOM20 [YGR082W] and TOM22 [YNL131W] and TOM40 [YMR203W] and TOM70 [YNL121C] and TIM17 [YJL143W] and TIM21 [YGR033C] and TIM23 [YNR017W] and TIM50 [YPL063W] and TIM44 [YIL022W] and PAM16 [YJL104W] and PAM18 [YLR008C] and SSC1 [YJR045C] and MGE1 [YOR232W] and MAS1 [YLR163C] and MAS2 [YHR024C] and LYS20 [YDL182W].
- 11.08 ATP [mitochondrion] + 11.08 H2O [mitochondrion] + 2.7 PMF [mitochondrial intermembrane space] + holo_prot_P49017 [cytoplasm] + 0.0047081 holo_prot_P10507 [mitochondrion] + 0.0047081 holo_prot_P11914 [mitochondrion] + 0.0047081 holo_prot_P35999 [mitochondrion] + 0.0119136 holo_prot_P0CS90 [mitochondrion] + 0.0238272 holo_prot_P38523 [mitochondrion] + 0.0119136 holo_prot_P42949 [mitochondrion] + 0.0119136 holo_prot_Q01852 [mitochondrion] + 0.0119136 holo_prot_Q07914 [mitochondrion] + 0.0119136 holo_prot_P32897 [mitochondrial membrane] + 0.0119136 holo_prot_P39515 [mitochondrial membrane] + 0.0119136 holo_prot_P53220 [mitochondrial membrane] + 0.0119136 holo_prot_Q02776 [mitochondrial membrane] + 0.00497222 holo_prot_P07213 [mitochondrial outer membrane] + 0.00994444 holo_prot_P23644 [mitochondrial outer membrane] + 0.00994444 holo_prot_P33448 [mitochondrial outer membrane] + 0.00497222 holo_prot_P35180 [mitochondrial outer membrane] + 0.00994444 holo_prot_P49334 [mitochondrial outer membrane] + 0.00994444 holo_prot_P53507 [mitochondrial outer membrane] + 0.00994444 holo_prot_P80967 [mitochondrial outer membrane] -> 11.08 ADP [mitochondrion] + 11.08 H+ [mitochondrion] + 11.08 phosphate [mitochondrion] + 2.7 PMF [mitochondrion] + prot_presequence [mitochondrion] + holo_prot_P49017 [mitochondrion]. holo_prot_P49017 translocation, encoded by TOM5 [YPR133W-A] and TOM6 [YOR045W] and TOM7 [YNL070W] and TOM20 [YGR082W] and TOM22 [YNL131W] and TOM40 [YMR203W] and TOM70 [YNL121C] and TIM17 [YJL143W] and TIM21 [YGR033C] and TIM23 [YNR017W] and TIM50 [YPL063W] and TIM44 [YIL022W] and PAM16 [YJL104W] and PAM18 [YLR008C] and SSC1 [YJR045C] and MGE1 [YOR232W] and MAS1 [YLR163C] and MAS2 [YHR024C] and OCT1 [YKL134C] and COQ5 [YML110C].
- 40.2 ATP [mitochondrion] + 40.2 H2O [mitochondrion] + 3.6 PMF [mitochondrial intermembrane space] + holo_prot_P49095 [cytoplasm] + 0.0047081 holo_prot_P10507 [mitochondrion] + 0.0047081 holo_prot_P11914 [mitochondrion] + 0.0119136 holo_prot_P0CS90 [mitochondrion] + 0.0238272 holo_prot_P38523 [mitochondrion] + 0.0119136 holo_prot_P42949 [mitochondrion] + 0.0119136 holo_prot_Q01852 [mitochondrion] + 0.0119136 holo_prot_Q07914 [mitochondrion] + 0.0119136 holo_prot_P32897 [mitochondrial membrane] + 0.0119136 holo_prot_P39515 [mitochondrial membrane] + 0.0119136 holo_prot_P53220 [mitochondrial membrane] + 0.0119136 holo_prot_Q02776 [mitochondrial membrane] + 0.00497222 holo_prot_P07213 [mitochondrial outer membrane] + 0.00994444 holo_prot_P23644 [mitochondrial outer membrane] + 0.00994444 holo_prot_P33448 [mitochondrial outer membrane] + 0.00497222 holo_prot_P35180 [mitochondrial outer membrane] + 0.00994444 holo_prot_P49334 [mitochondrial outer membrane] + 0.00994444 holo_prot_P53507 [mitochondrial outer membrane] + 0.00994444 holo_prot_P80967 [mitochondrial outer membrane] -> 40.2 ADP [mitochondrion] + 40.2 H+ [mitochondrion] + 40.2 phosphate [mitochondrion] + 3.6 PMF [mitochondrion] + prot_presequence [mitochondrion] + holo_prot_P49095 [mitochondrion]. holo_prot_P49095 translocation, encoded by TOM5 [YPR133W-A] and TOM6 [YOR045W] and TOM7 [YNL070W] and TOM20 [YGR082W] and TOM22 [YNL131W] and TOM40 [YMR203W] and TOM70 [YNL121C] and TIM17 [YJL143W] and TIM21 [YGR033C] and TIM23 [YNR017W] and TIM50 [YPL063W] and TIM44 [YIL022W] and PAM16 [YJL104W] and PAM18 [YLR008C] and SSC1 [YJR045C] and MGE1 [YOR232W] and MAS1 [YLR163C] and MAS2 [YHR024C] and GCV2 [YMR189W].
- 27 ATP [mitochondrion] + 27 H2O [mitochondrion] + 0.9 PMF [mitochondrial intermembrane space] + apo_prot_P49367 [cytoplasm] + 0.0047081 holo_prot_P10507 [mitochondrion] + 0.0047081 holo_prot_P11914 [mitochondrion] + 0.0047081 holo_prot_P35999 [mitochondrion] + 0.0119136 holo_prot_P0CS90 [mitochondrion] + 0.0238272 holo_prot_P38523 [mitochondrion] + 0.0119136 holo_prot_P42949 [mitochondrion] + 0.0119136 holo_prot_Q01852 [mitochondrion] + 0.0119136 holo_prot_Q07914 [mitochondrion] + 0.0119136 holo_prot_P32897 [mitochondrial membrane] + 0.0119136 holo_prot_P39515 [mitochondrial membrane] + 0.0119136 holo_prot_P53220 [mitochondrial membrane] + 0.0119136 holo_prot_Q02776 [mitochondrial membrane] + 0.00497222 holo_prot_P07213 [mitochondrial outer membrane] + 0.00994444 holo_prot_P23644 [mitochondrial outer membrane] + 0.00994444 holo_prot_P33448 [mitochondrial outer membrane] + 0.00497222 holo_prot_P35180 [mitochondrial outer membrane] + 0.00994444 holo_prot_P49334 [mitochondrial outer membrane] + 0.00994444 holo_prot_P53507 [mitochondrial outer membrane] + 0.00994444 holo_prot_P80967 [mitochondrial outer membrane] -> 27 ADP [mitochondrion] + 27 H+ [mitochondrion] + 27 phosphate [mitochondrion] + 0.9 PMF [mitochondrion] + apo_prot_P49367 [mitochondrion] + prot_presequence [mitochondrion]. apo_prot_P49367 translocation, encoded by TOM5 [YPR133W-A] and TOM6 [YOR045W] and TOM7 [YNL070W] and TOM20 [YGR082W] and TOM22 [YNL131W] and TOM40 [YMR203W] and TOM70 [YNL121C] and TIM17 [YJL143W] and TIM21 [YGR033C] and TIM23 [YNR017W] and TIM50 [YPL063W] and TIM44 [YIL022W] and PAM16 [YJL104W] and PAM18 [YLR008C] and SSC1 [YJR045C] and MGE1 [YOR232W] and MAS1 [YLR163C] and MAS2 [YHR024C] and OCT1 [YKL134C] and LYS4 [YDR234W].
- 22.28 ATP [mitochondrion] + 22.28 H2O [mitochondrion] + 3.6 PMF [mitochondrial intermembrane space] + holo_prot_P52893 [cytoplasm] + 0.0047081 holo_prot_P10507 [mitochondrion] + 0.0047081 holo_prot_P11914 [mitochondrion] + 0.0047081 holo_prot_P35999 [mitochondrion] + 0.0119136 holo_prot_P0CS90 [mitochondrion] + 0.0238272 holo_prot_P38523 [mitochondrion] + 0.0119136 holo_prot_P42949 [mitochondrion] + 0.0119136 holo_prot_Q01852 [mitochondrion] + 0.0119136 holo_prot_Q07914 [mitochondrion] + 0.0119136 holo_prot_P32897 [mitochondrial membrane] + 0.0119136 holo_prot_P39515 [mitochondrial membrane] + 0.0119136 holo_prot_P53220 [mitochondrial membrane] + 0.0119136 holo_prot_Q02776 [mitochondrial membrane] + 0.00497222 holo_prot_P07213 [mitochondrial outer membrane] + 0.00994444 holo_prot_P23644 [mitochondrial outer membrane] + 0.00994444 holo_prot_P33448 [mitochondrial outer membrane] + 0.00497222 holo_prot_P35180 [mitochondrial outer membrane] + 0.00994444 holo_prot_P49334 [mitochondrial outer membrane] + 0.00994444 holo_prot_P53507 [mitochondrial outer membrane] + 0.00994444 holo_prot_P80967 [mitochondrial outer membrane] -> 22.28 ADP [mitochondrion] + 22.28 H+ [mitochondrion] + 22.28 phosphate [mitochondrion] + 3.6 PMF [mitochondrion] + prot_presequence [mitochondrion] + holo_prot_P52893 [mitochondrion]. holo_prot_P52893 translocation, encoded by TOM5 [YPR133W-A] and TOM6 [YOR045W] and TOM7 [YNL070W] and TOM20 [YGR082W] and TOM22 [YNL131W] and TOM40 [YMR203W] and TOM70 [YNL121C] and TIM17 [YJL143W] and TIM21 [YGR033C] and TIM23 [YNR017W] and TIM50 [YPL063W] and TIM44 [YIL022W] and PAM16 [YJL104W] and PAM18 [YLR008C] and SSC1 [YJR045C] and MGE1 [YOR232W] and MAS1 [YLR163C] and MAS2 [YHR024C] and OCT1 [YKL134C] and ALT1 [YLR089C].
- 12.6 ATP [mitochondrion] + 12.6 H2O [mitochondrion] + 8.1 PMF [mitochondrial intermembrane space] + holo_prot_P53167 [cytoplasm] + 0.0047081 holo_prot_P10507 [mitochondrion] + 0.0047081 holo_prot_P11914 [mitochondrion] + 0.0119136 holo_prot_P0CS90 [mitochondrion] + 0.0238272 holo_prot_P38523 [mitochondrion] + 0.0119136 holo_prot_P42949 [mitochondrion] + 0.0119136 holo_prot_Q01852 [mitochondrion] + 0.0119136 holo_prot_Q07914 [mitochondrion] + 0.0119136 holo_prot_P32897 [mitochondrial membrane] + 0.0119136 holo_prot_P39515 [mitochondrial membrane] + 0.0119136 holo_prot_P53220 [mitochondrial membrane] + 0.0119136 holo_prot_Q02776 [mitochondrial membrane] + 0.00497222 holo_prot_P07213 [mitochondrial outer membrane] + 0.00994444 holo_prot_P23644 [mitochondrial outer membrane] + 0.00994444 holo_prot_P33448 [mitochondrial outer membrane] + 0.00497222 holo_prot_P35180 [mitochondrial outer membrane] + 0.00994444 holo_prot_P49334 [mitochondrial outer membrane] + 0.00994444 holo_prot_P53507 [mitochondrial outer membrane] + 0.00994444 holo_prot_P80967 [mitochondrial outer membrane] -> 12.6 ADP [mitochondrion] + 12.6 H+ [mitochondrion] + 12.6 phosphate [mitochondrion] + 8.1 PMF [mitochondrion] + prot_presequence [mitochondrion] + holo_prot_P53167 [mitochondrion]. holo_prot_P53167 translocation, encoded by TOM5 [YPR133W-A] and TOM6 [YOR045W] and TOM7 [YNL070W] and TOM20 [YGR082W] and TOM22 [YNL131W] and TOM40 [YMR203W] and TOM70 [YNL121C] and TIM17 [YJL143W] and TIM21 [YGR033C] and TIM23 [YNR017W] and TIM50 [YPL063W] and TIM44 [YIL022W] and PAM16 [YJL104W] and PAM18 [YLR008C] and SSC1 [YJR045C] and MGE1 [YOR232W] and MAS1 [YLR163C] and MAS2 [YHR024C] and PUS2 [YGL063W].